Organism: Pararobbsia silviterrae. Proteins placed by automatic annotation (unreviewed entries).

Sub-pathway: 3-deoxy-D-manno-octulosonate from D-ribulose 5-phosphate
Step 2 of 3: 3-deoxy-8-phosphooctulonate synthase (EC 2.5.1.55). Genes: kdsA (D7S86_24420, A0A494X8S2)
  D-arabinose 5-phosphate + phosphoenolpyruvate + H2O = 3-deoxy-alpha-D-manno-2-octulosonate-8-phosphate + phosphate [RHEA:14053]

Pathway: 3-deoxy-D-manno-octulosonate biosynthesis (carbohydrate biosynthesis) in Pararobbsia silviterrae.
